Lipid metabolism > lipid degradation > fatty acid degradation > auxiliary degradation activities > dienoyl-CoA reductase
Glycine max, MapMan bin assignment (PLAZA 5.0)

Identifier: 5.7.3.5.3
Parent bin: Lipid metabolism > lipid degradation > fatty acid degradation > auxiliary degradation activities

Genes assigned to this bin (2):
- LOC100793630 (peroxisomal 2,4-dienoyl-CoA reductase-like)
- LOC100800885 (peroxisomal 2,4-dienoyl-CoA reductase-like)
